# RNA biosynthesis > RNA polymerase II-dependent transcription > transcription initiation > TFIIh basal transcription factor complex > CAK kinase module

Organism: Secale cereale
Source: MapMan bin assignment (PLAZA 5.0)

RNA biosynthesis > RNA polymerase II-dependent transcription > transcription initiation > TFIIh basal transcription factor complex > CAK kinase module > cyclin component (3):
- GWHGASIY018601
- GWHGASIY018610
- GWHGASIY018727

RNA biosynthesis > RNA polymerase II-dependent transcription > transcription initiation > TFIIh basal transcription factor complex > CAK kinase module > cyclin-dependent kinase component (2):
- GWHGASIY003265
- GWHGASIY003266

RNA biosynthesis > RNA polymerase II-dependent transcription > transcription initiation > TFIIh basal transcription factor complex > CAK kinase module > scaffolding component TFB3 (2):
- GWHGASIY000880
- GWHGASIY043357

Identifier: 15.3.3.5.2
Parent bin: RNA biosynthesis > RNA polymerase II-dependent transcription > transcription initiation > TFIIh basal transcription factor complex
Child terms with annotated genes: RNA biosynthesis > RNA polymerase II-dependent transcription > transcription initiation > TFIIh basal transcription factor complex > CAK kinase module > cyclin component (3); RNA biosynthesis > RNA polymerase II-dependent transcription > transcription initiation > TFIIh basal transcription factor complex > CAK kinase module > cyclin-dependent kinase component (2); RNA biosynthesis > RNA polymerase II-dependent transcription > transcription initiation > TFIIh basal transcription factor complex > CAK kinase module > scaffolding component TFB3 (2)
